Pathway: Taurine and hypotaurine metabolism - Alteromonas macleodii English Channel 673
KEGG pathway amg00430
Organism: Alteromonas macleodii English Channel 673 (Prokaryotes > Bacteria > other Gammaproteobacteria > Alteromonas)
The steps and any description are KEGG's general ones. This genome's genes are matched to them by orthology.
Class: Metabolism > Metabolism of other amino acids

Phosphate acetyltransferase-acetate kinase pathway, acetyl-CoA => acetate (module M00579, complete in this genome):
1) Acetyl-CoA <=> Acetyl phosphate. Acetyl-CoA + Orthophosphate <=> CoA + Acetyl phosphate (R00230, EC 2.3.1.8). Catalysed by phosphate acetyltransferase: AMEC673_06775.
2) Acetyl phosphate <=> Acetate. ATP + Acetate <=> ADP + Acetyl phosphate (R00315, EC 2.7.2.1). Catalysed by acetate kinase: AMEC673_06770.

Further reactions:
* L-Cysteate => Taurine. L-Cysteate <=> Taurine + CO2 (R01682, EC 4.1.1.15). Catalysed by glutamate decarboxylase: AMEC673_17480.
* L-Glutamate => 2-Oxoglutarate. L-Glutamate + NAD+ + H2O <=> 2-Oxoglutarate + Ammonia + NADH + H+ (R00243, EC 1.4.1.2). Catalysed by glutamate dehydrogenase: AMEC673_09880.
* Taurine => 5-L-Glutamyl-taurine. (5-L-Glutamyl)-peptide + Taurine <=> Peptide + 5-L-Glutamyl-taurine (R01687, EC 2.3.2.2). Catalysed by gamma-glutamyltranspeptidase / glutathione hydrolase: AMEC673_01635, AMEC673_02220, AMEC673_10780.
* L-Alanine <=> Pyruvate. L-Alanine + NAD+ + H2O <=> Pyruvate + Ammonia + NADH + H+ (R00396, EC 1.4.1.1). Catalysed by alanine dehydrogenase: AMEC673_10380.
* 3-Sulfino-L-alanine => Hypotaurine. 3-Sulfino-L-alanine <=> Hypotaurine + CO2 (R02466, EC 4.1.1.15). Catalysed by glutamate decarboxylase: AMEC673_17480.

Modules complete in this genome:
* Phosphate acetyltransferase-acetate kinase pathway, acetyl-CoA => acetate (M00579)
